# RNA biosynthesis > RNA polymerase II-dependent transcription > transcription initiation > TATA box-binding protein (TBP) regulation > NC2 regulator heterodimer > component alpha

Organism: Elaeis guineensis
Source: MapMan bin assignment (PLAZA 5.0)

Genes assigned to this bin (4):
p5.00_sc00031_p0123 p5.00_sc00001_p0860 p5.00_sc00324_p0012 p5.00_sc00189_p0022

Identifier: 15.3.3.6.1.1
Parent bin: RNA biosynthesis > RNA polymerase II-dependent transcription > transcription initiation > TATA box-binding protein (TBP) regulation > NC2 regulator heterodimer
